Organism: Flagellimonas zhangzhouensis. Proteins placed by automatic annotation (unreviewed entries).

Sub-pathway: CTP from cytidine
Step 1 of 3: uridine/cytidine kinase (EC 2.7.1.48). Genes: SAMN04487892_0504 (A0A1H2R7W8)
  cytidine + ATP = CMP + ADP + H(+) [RHEA:24674]
  uridine + ATP = UMP + ADP + H(+) [RHEA:16825]

Pathway: CTP biosynthesis via salvage pathway (pyrimidine metabolism) in Flagellimonas zhangzhouensis.
